EMBL GEMs Legionella nautarum ATCC 49506: Nitrogen metabolism
Organism: Legionella nautarum ATCC 49506
7 reactions and 6 genes.
The model file names no subsystems; reactions are grouped by the subsystem or pathway that their identifiers have in BiGG, VMH, KEGG or MetaCyc, so a group may be only a fragment of its pathway.

1. Agmatine deaminase (AGMDA), EC 3.5.3.12
   Agmatine + H2O → H+ + Ammonium + N-Carbamoylputrescine  (cytosol)

2. N-carbamoylputrescine amidohydrolase (CBPAH)
   2 H+ + 2 H2O + N-Carbamoylputrescine → Bicarbonate + Ammonium + Putrescine  (cytosol)
   Genes: WP_058503543.1

3. Allantoinase (ALLTN), EC 3.5.2.5
   Allantoin + H2O → Allantoate + H+  (cytosol)
   Genes: WP_058505545.1

4. GLYCL 2 (GLYCL_2), EC 2.1.2.10
   CO2 + 5,10-Methylenetetrahydrofolate + NADH + Ammonium → Glycine + NAD+ + 5,6,7,8-Tetrahydrofolate  (cytosol)
   Genes: WP_058505125.1

5. Carboxylic acid dissociation (H2CO3D)
   CO2 + H2O ⇌ Carbonic acid  (cytosol)
   Genes: WP_058503441.1 or WP_058503565.1

6. Nitric Oxide reductase (cytochrome b) periplasmic (NORZpp)
   Menaquinol 8 [cytosol] + 2 Nitric oxide [periplasm] → Menaquinone 8 [cytosol] + H2O [periplasm] + Nitrous oxide [periplasm]
   Genes: WP_044012727.1

7. Ureidoglycolate hydrolase (UGLYCH), EC 3.5.3.19
   2 H+ + H2O + (-)-Ureidoglycolate → CO2 + Glyoxylate + 2 Ammonium  (cytosol)

Genes: WP_058505545.1, WP_058503543.1, WP_058505125.1, WP_058503441.1, WP_058503565.1, WP_044012727.1